One subsystem of EMBL GEMs Streptococcus ratti FA 1 DSM 20564, a genome-scale metabolic model of Streptococcus ratti FA 1 DSM 20564: 13 reactions and 10 genes.
The model file names no subsystems; reactions are grouped by the subsystem or pathway that their identifiers have in BiGG, VMH, KEGG or MetaCyc, so a group may be only a fragment of its pathway.

1. Tetrahydrodipicolinate acetyltransferase, EC 2.3.1.-, 2.3.1.89
   Acetyl-CoA + H2O + 2,3,4,5-Tetrahydrodipicolinate -> Coenzyme A + N Acetyl L 2 amino 6 oxopimelate  (cytosol)
   Genes: WP_003089598.1

2. Acetyl L L diaminopimelate aminotransferase
   L-Glutamate + N Acetyl L 2 amino 6 oxopimelate -> 2-Oxoglutarate + N6 Acetyl LL 2 6 diaminopimelate  (cytosol)
   Genes: WP_003086998.1

3. N6 acetyl LL 2 6 diaminoheptanedioate amidohydrolase
   H2O + N6 Acetyl LL 2 6 diaminopimelate <-> LL-2,6-Diaminoheptanedioate + Acetate  (cytosol)
   Genes: WP_003090897.1

4. Imidazole glycerol 3 phosphate synthase, EC 2.4.2.-, 4.1.3.-, 4.3.2.
   L-Glutamine + 5-[(5-phospho-1-deoxyribulos-1-ylamino)methylideneamino]-1-(5-phosphoribosyl)imidazole-4-carboxamide -> 5-Amino-1-(5-Phospho-D-ribosyl)imidazole-4-carboxamide + D-erythro-1-(Imidazol-4-yl)glycerol 3-phosphate + L-Glutamate + 2 H+  (cytosol)
   Genes: WP_003087681.1

5. Histidinol phosphate transaminase, EC 2.6.1.9
   L-Glutamate + 3-(Imidazol-4-yl)-2-oxopropyl phosphate -> 2-Oxoglutarate + H+ + L-Histidinol phosphate  (cytosol)
   Genes: WP_003087679.1

6. Ornithine transacetylase, EC 2.3.1.35
   N2-Acetyl-L-ornithine + L-Glutamate <-> N-Acetyl-L-glutamate + L Ornithine  (cytosol)
   Genes: WP_003089128.1

7. Phosphoribosyl AMP cyclohydrolase, EC 3.5.4.19
   H+ + H2O + 1-(5-Phosphoribosyl)-AMP -> 1-(5-Phosphoribosyl)-5-[(5-phosphoribosylamino)methylideneamino]imidazole-4-carboxamide  (cytosol)
   Genes: WP_003087683.1

8. O succinylhomoserine lyase  methanethiol, EC 4.2.99.9
   O-Succinyl-L-homoserine + Methanethiol -> H+ + L-Methionine + Succinate  (cytosol)
   Genes: WP_003087204.1

9. L methionine R oxide  H2O2
   Hydrogen peroxide + L-Methionine -> H2O + L methionine R oxide  (cytosol)
   Genes: WP_003087493.1

10. L methionine R oxide reductase  trdrd
   Reduced thioredoxin + L methionine R oxide -> H2O + L-Methionine + Oxidized thioredoxin  (cytosol)
   Genes: WP_003087493.1

11. L methionine S oxide reductase  H2O2
   Hydrogen peroxide + L-Methionine -> H2O + L Methionine S oxide  (cytosol)
   Genes: WP_003087304.1

12. L methionine S oxide reductase  trdrd, EC 1.8.4.13, 1.8.4.14
   Reduced thioredoxin + L Methionine S oxide -> H2O + L-Methionine + Oxidized thioredoxin  (cytosol)
   Genes: WP_003087304.1

13. Tryptophanase  L cysteine, EC 4.4.1.1, 4.4.1.28, 4.4.1.8
   L-Cysteine + H2O -> H+ + Hydrogen sulfide + Ammonium + Pyruvate  (cytosol)
   Genes: WP_003087204.1

Genes: WP_003090897.1, WP_003089598.1, WP_003086998.1, WP_003087679.1, WP_003087681.1, WP_003087493.1, WP_003087304.1, WP_003089128.1, WP_003087683.1, WP_003087204.1

Subsystem: Amino acids and related molecules